Protein modification > phosphorylation > TKL protein kinase superfamily > LRR-VI protein kinase families > protein kinase (LRR-VI-1)
Avicennia marina, MapMan bin assignment (PLAZA 5.0)

Identifier: 18.4.1.6.1
Parent bin: Protein modification > phosphorylation > TKL protein kinase superfamily > LRR-VI protein kinase families

Genes assigned to this bin (8):
- MSTRG.11285
- MSTRG.19358
- MSTRG.20473
- MSTRG.24083
- MSTRG.3090
- MSTRG.4596
- MSTRG.678
- MSTRG.7820
